Organism: Homo sapiens

Components:
PTGIR (Prostacyclin receptor, UniProt P43119)
FZD2 (Frizzled-2, UniProt Q14332)

hu.MAP: huMAP3_03976.1
Evidence: machine learning method evidence used in automatic assertion (ECO:0008004)

Complex: Predicted complex FZD2-PTGIR
Complex Portal accession: CPX-23038